Adenosylcobalamin biosynthesis in Larkinella terrae

Class: Cofactor biosynthesis. Proteins placed by automatic annotation (unreviewed entries).

Sub-pathway: adenosylcobalamin from cob(II)yrinate a,c-diamide
Step 2 of 7: corrinoid adenosyltransferase (EC 2.5.1.17). Genes: GJJ30_29250 (A0A7K0EUC3)
  2 cob(II)yrinate a,c diamide + reduced [electron-transfer flavoprotein] + 2 ATP = 2 adenosylcob(III)yrinate a,c-diamide + 2 triphosphate + oxidized [electron-transfer flavoprotein] + 3 H(+) [RHEA:11528]
  2 cob(II)alamin + reduced [electron-transfer flavoprotein] + 2 ATP = 2 adenosylcob(III)alamin + 2 triphosphate + oxidized [electron-transfer flavoprotein] + 3 H(+) [RHEA:28671]
